Nitrogen metabolism in Clostridium glycyrrhizinilyticum JCM 13369
Subsystem of EMBL GEMs Clostridium glycyrrhizinilyticum JCM 13369, a genome-scale metabolic model of Clostridium glycyrrhizinilyticum JCM 13369. It holds 4 reactions and 3 genes.
The model file names no subsystems; reactions are grouped by the subsystem or pathway that their identifiers have in BiGG, VMH, KEGG or MetaCyc, so a group may be only a fragment of its pathway.

1. Carbamate kinase, EC 2.7.2.2
   ATP + CO2 + Ammonium <-> ADP + Carbamoyl phosphate + 2 H+  (cytosol)
   Genes: arcC

2. Nitric oxide reductase (rubredoxin)
   2 H+ + 2 Nitric oxide + 2 Rubredoxin reduced -> H2O + Nitrous oxide + 2 Rubredoxin oxidized  (cytosol)
   Genes: rd and ACZ42O_RS10210

3. Nitrite Reductase (Ubiquinole-8, periplasm)
   3 Ubiquinol-8 [cytosol] + 2 H+ [periplasm] + Nitrite [periplasm] -> 3 Ubiquinone-8 [cytosol] + 2 H2O [periplasm] + Ammonium [periplasm]

4. Nitrite Reductase (Menaquinole-8, periplasm)
   3 Menaquinol 8 [cytosol] + 2 H+ [periplasm] + Nitrite [periplasm] -> 3 Menaquinone 8 [cytosol] + 2 H2O [periplasm] + Ammonium [periplasm]